Organism: Clostridium homopropionicum DSM 5847. Proteins placed by automatic annotation (unreviewed entries).

Sub-pathway: D-alanine from L-alanine
Step 1 of 1: alanine racemase (EC 5.1.1.1). Genes: alr (CLHOM_17090, A0A0L6Z9H7)
  L-alanine = D-alanine [RHEA:20249]

Pathway: D-alanine biosynthesis (amino-acid biosynthesis) in Clostridium homopropionicum DSM 5847.
